Pathway: Aminoacyl-tRNA biosynthesis - Malus sylvestris (European crab apple)
KEGG pathway msyl00970
Organism: Malus sylvestris (European crab apple) (Eukaryotes > Plants > Eudicots > Rose family)
The steps and any description are KEGG's general ones. This genome's genes are matched to them by orthology.
Class: Genetic Information Processing > Translation

Reactions
L-Alanine => L-Alanyl-tRNA. ATP + L-Alanine + tRNA(Ala) <=> AMP + Diphosphate + L-Alanyl-tRNA (R03038, EC 6.1.1.7). Catalysed by alanyl-tRNA synthetase: 126585905, 126595757.
L-Asparagine => L-Asparaginyl-tRNA(Asn). ATP + L-Asparagine + tRNA(Asn) <=> AMP + Diphosphate + L-Asparaginyl-tRNA(Asn) (R03648, EC 6.1.1.22). Catalysed by asparaginyl-tRNA synthetase: LOC126588031 (126588031), LOC126589817 (126589817), LOC126615672 (126615672), LOC126620891 (126620891), NS1 (126625388).
L-Asparaginyl-tRNA(Asn) => L-Aspartyl-tRNA(Asn). L-Asparaginyl-tRNA(Asn) + L-Glutamate + Orthophosphate + ADP <=> L-Aspartyl-tRNA(Asn) + L-Glutamine + ATP + H2O (R04212, EC 6.3.5.6). Catalysed by aspartyl-tRNA(Asn)/glutamyl-tRNA(Gln) amidotransferase subunit A: 126583225; aspartyl-tRNA(Asn)/glutamyl-tRNA(Gln) amidotransferase subunit B: GATB (126608105); aspartyl-tRNA(Asn)/glutamyl-tRNA(Gln) amidotransferase subunit C: 126632032.
L-Cysteine => L-Cysteinyl-tRNA(Cys). ATP + L-Cysteine + tRNA(Cys) <=> AMP + Diphosphate + L-Cysteinyl-tRNA(Cys) (R03650, EC 6.1.1.16). Catalysed by cysteinyl-tRNA synthetase: 126596467, 126601639.
L-Glutamine => Glutaminyl-tRNA. ATP + L-Glutamine + tRNA(Gln) <=> AMP + Diphosphate + Glutaminyl-tRNA (R03652, EC 6.1.1.18). Catalysed by glutaminyl-tRNA synthetase: LOC126596449 (126596449), LOC126608785 (126608785).
Glutaminyl-tRNA => L-Glutamyl-tRNA(Gln). Glutaminyl-tRNA + L-Glutamate + Orthophosphate + ADP <=> L-Glutamyl-tRNA(Gln) + L-Glutamine + ATP + H2O (R03905, EC 6.3.5.7). Catalysed by aspartyl-tRNA(Asn)/glutamyl-tRNA(Gln) amidotransferase subunit A: 126583225; aspartyl-tRNA(Asn)/glutamyl-tRNA(Gln) amidotransferase subunit B: GATB; aspartyl-tRNA(Asn)/glutamyl-tRNA(Gln) amidotransferase subunit C: 126632032.
Glycine => Glycyl-tRNA(Gly). ATP + Glycine + tRNA(Gly) <=> AMP + Diphosphate + Glycyl-tRNA(Gly) (R03654, EC 6.1.1.14). Catalysed by glycyl-tRNA synthetase: 126607433; glycyl-tRNA synthetase: EDD1 (126628508).
L-Histidine => L-Histidyl-tRNA(His). ATP + L-Histidine + tRNA(His) <=> AMP + Diphosphate + L-Histidyl-tRNA(His) (R03655, EC 6.1.1.21). Catalysed by histidyl-tRNA synthetase: 126593954.
L-Isoleucine => L-Isoleucyl-tRNA(Ile). ATP + L-Isoleucine + tRNA(Ile) <=> AMP + Diphosphate + L-Isoleucyl-tRNA(Ile) (R03656, EC 6.1.1.5). Catalysed by isoleucyl-tRNA synthetase: 126618427.
L-Methionine => L-Methionyl-tRNA. ATP + L-Methionine + tRNA(Met) <=> AMP + Diphosphate + L-Methionyl-tRNA (R03659, EC 6.1.1.10). Catalysed by methionyl-tRNA synthetase: 126621408, 126623424.
L-Methionyl-tRNA + 10-Formyltetrahydrofolate <=> Tetrahydrofolate + N-Formylmethionyl-tRNA (R03940, EC 2.1.2.9). Catalysed by methionyl-tRNA formyltransferase: PDE194 (126634485).
L-Phenylalanine => L-Phenylalanyl-tRNA(Phe). ATP + L-Phenylalanine + tRNA(Phe) <=> AMP + Diphosphate + L-Phenylalanyl-tRNA(Phe) (R03660, EC 6.1.1.20). Catalysed by phenylalanyl-tRNA synthetase alpha chain: 126586975.
L-Proline => L-Prolyl-tRNA(Pro). ATP + L-Proline + tRNA(Pro) <=> AMP + Diphosphate + L-Prolyl-tRNA(Pro) (R03661, EC 6.1.1.15). Catalysed by prolyl-tRNA synthetase: 126607557, 126617756, 126626855.
L-Threonine => L-Threonyl-tRNA(Thr). ATP + L-Threonine + tRNA(Thr) <=> AMP + Diphosphate + L-Threonyl-tRNA(Thr) (R03663, EC 6.1.1.3). Catalysed by threonyl-tRNA synthetase: 126596320.
L-Tryptophan => L-Tryptophanyl-tRNA(Trp). ATP + L-Tryptophan + tRNA(Trp) <=> AMP + Diphosphate + L-Tryptophanyl-tRNA(Trp) (R03664, EC 6.1.1.2). Catalysed by tryptophanyl-tRNA synthetase: OVA4 (126603848), 126618919.
L-Valine => L-Valyl-tRNA(Val). ATP + L-Valine + tRNA(Val) <=> AMP + Diphosphate + L-Valyl-tRNA(Val) (R03665, EC 6.1.1.9). Catalysed by valyl-tRNA synthetase: 126619128, 126628774.
L-Aspartate => L-Aspartyl-tRNA(Asp). tRNA(Asp) + L-Aspartate + ATP <=> L-Aspartyl-tRNA(Asp) + Diphosphate + AMP (R05577, EC 6.1.1.12). Catalysed by aspartyl-tRNA synthetase: 126587247.
L-Glutamate => L-Glutamyl-tRNA(Glu). tRNA(Glu) + L-Glutamate + ATP <=> L-Glutamyl-tRNA(Glu) + Diphosphate + AMP (R05578, EC 6.1.1.17). Catalysed by glutamyl-tRNA synthetase: LOC126586538 (126586538), LOC126593055 (126593055), LOC126619531 (126619531), LOC126621910 (126621910).

Other genes on the map
trnN-GUU (71712487): tRNA Asn [K14220]
trnN-GUU (71712501): tRNA Asn [K14220]
trnN-GUU (73938884): tRNA Asn [K14220]
trnD-GUC (71712410): tRNA Asp [K14221]
trnD-GUC (73938902): tRNA Asp [K14221]
trnC-GCA (71712407): tRNA Cys [K14222]
trnC-GCA (73938882): tRNA Cys [K14222]
trnQ-UUG (71712393): tRNA Gln [K14223]
trnQ-UUG (73938888): tRNA Gln [K14223]
trnE-UUC (71712412): tRNA Glu [K14224]
trnE-UUC (73938909): tRNA Glu [K14224]
trnH-GUG (71712455): tRNA His [K14226]
trnH-GUG (73938910): tRNA His [K14226]
trnI-GAU (71712481): tRNA Ile [K14227]
trnI-GAU (71712507): tRNA Ile [K14227]
trnF-GAA (71712428): tRNA Phe [K14231]
trnF-GAA (73938878): tRNA Phe [K14231]
trnF-GAA (73938879): tRNA Phe [K14231]
trnF-GAA (73938904): tRNA Phe [K14231]
trnP-UGG (71712448): tRNA Pro [K14232]
trnP-GGG (73938873): tRNA Pro [K14232]
trnP-UGG (73938880): tRNA Pro [K14232]
trnW-CCA (71712447): tRNA Trp [K14235]
trnW-CCA (73938872): tRNA Trp [K14235]
trnY-GUA (71712411): tRNA Tyr [K14236]
trnY-GUA (73938885): tRNA Tyr [K14236]
